Murein Recycling in Jeotgalibacillus campisalis SF 57
Subsystem of EMBL GEMs Jeotgalibacillus campisalis SF 57, a genome-scale metabolic model of Jeotgalibacillus campisalis SF 57. It holds 13 reactions and 4 genes.
The model file names no subsystems; reactions are grouped by the subsystem or pathway that their identifiers have in BiGG, VMH, KEGG or MetaCyc, so a group may be only a fragment of its pathway.

- H2O + Two disacharide linked murein units, pentapeptide crosslinked tetrapeptide (A2pm->D-ala) (middle of chain) -> Two linked disacharide pentapeptide and tetrapeptide murein units (uncrosslinked, middle of chain) in the periplasm. Murein D,D-endopeptidase (murein5px4p) (periplasm), no gene assigned.
- Two linked disacharide tetrapeptide murein units (uncrosslinked, middle of chain) -> 2 N-Acetyl-D-glucosamine(anhydrous)N-Acetylmuramyl-tetrapeptide in the periplasm. Murein lytic transglycosylase (murein4p4p) (periplasm), encoded by WP_041054519.1 or WP_084215566.1.
- N-Acetyl-D-glucosamine(anhydrous)N-Acetylmuramyl-tetrapeptide + H2O -> D-Alanine + N-Acetyl-D-glucosamine(anhydrous)N-Acetylmuramyl-tripeptide in the periplasm. N-Acetyl-D-glucosamine(anhydrous)N-Acetylmuramyl-tetrapeptide L,D-carboxypeptidase (periplasmic), no gene assigned.
- N-Acetyl-D-glucosamine(anhydrous)N-Acetylmuramyl-tripeptide + H2O -> L-alanine-D-glutamate-meso-2,6-diaminoheptanedioate + N-Acetyl-D-glucosamine(anhydrous)N-Acetylmuramic acid in the periplasm. N-Acetyl-D-glucosamine(anhydrous)N-Acetylmuramyl-tripeptide amidase (periplasm), no gene assigned.
- N-Acetyl-D-glucosamine(anhydrous)N-Acetylmuramyl-tetrapeptide [periplasm] + H+ [periplasm] -> N-Acetyl-D-glucosamine(anhydrous)N-Acetylmuramyl-tetrapeptide [cytosol] + H+ [cytosol]. GlcNAc-anhMurNAc tetrapeptide transport in via proton symport (periplasm), no gene assigned.
- N-Acetyl-D-glucosamine(anhydrous)N-Acetylmuramyl-tetrapeptide + H2O -> D-Alanine + N-Acetyl-D-glucosamine(anhydrous)N-Acetylmuramyl-tripeptide in the cytosol. N-Acetyl-D-glucosamine(anhydrous)N-Acetylmuramyl-tetrapeptide L,D-carboxypeptidase, encoded by WP_041053688.1.
- N-Acetyl-D-glucosamine(anhydrous)N-Acetylmuramyl-tripeptide + H2O -> N-Acetyl-D-glucosamine + 1,6-anhydrous-N-Acetylmuramyl-tripeptide in the cytosol. N-Acetyl-D-glucosamine(anhydrous)N-Acetylmuramyl-tripeptide beta -1,4-N-acetylglucosaminidase, no gene assigned.
- N-Acetyl-D-glucosamine + ATP -> N-Acetyl-D-glucosamine 6-phosphate + ADP + H+ in the cytosol. N-acetylglucosamine kinase (EC 2.7.1.59), no gene assigned.
- 1,6-anhydrous-N-Acetylmuramyl-tripeptide + H2O -> L-alanine-D-glutamate-meso-2,6-diaminoheptanedioate + 1,6-anhydrous-N-Acetylmuramate in the cytosol. Anhydrous-N-Acetylmuramyl-tripeptide amidase, no gene assigned.
- L-alanine-D-glutamate-meso-2,6-diaminoheptanedioate + H2O -> Meso-2,6-Diaminoheptanedioate + L-alanine-D-glutamate in the cytosol. L-alanyl-gamma-D-glutamyl-meso-diaminopimelate hydrolase, no gene assigned.
- L-alanine-D-glutamate <-> L-alanine-L-glutamate in the cytosol. L-alanyl-gamma-glutamate epimerase (EC 5.1.1.20), no gene assigned.
- L-alanine-L-glutamate + H2O -> L-Alanine + L-Glutamate in the cytosol. L-alanyl-gamma-L-glutamate peptidase (EC 3.4.13.18), encoded by WP_041059083.1.
- 1,6-anhydrous-N-Acetylmuramate + ATP + H2O -> N-acetylmuramate 6-phosphate + ADP + H+ in the cytosol. 1,6-anhydrous-N-Acetylmuramate kinase, no gene assigned.